Pathway: MicroRNAs in cancer - Manis javanica (Malayan pangolin)
KEGG pathway mjv05206
Organism: Manis javanica (Malayan pangolin) (Eukaryotes > Animals > Mammals > Pholidota)
Derived from the reference map by orthology, which does not show that the pathway is active here.
Class: Human Diseases > Cancer: overview

[Genes]
WNT3 (108388938): proto-oncogene Wnt-3 isoform X1 [K00312]
WNT3A (108398816): protein Wnt-3a [K00312]
HMOX1 (108401565): heme oxygenase 1 [K00510; EC 1.14.14.18]
DNMT1 (108395486): DNA (cytosine-5)-methyltransferase 1 isoform X1 [K00558; EC 2.1.1.37]
PIK3CD (108390365): phosphatidylinositol 4,5-bisphosphate 3-kinase catalytic subunit delta isoform isoform X1 [K00922; EC 2.7.1.153]
PIK3CB (108400388): phosphatidylinositol 4,5-bisphosphate 3-kinase catalytic subunit beta isoform isoform X3 [K00922; EC 2.7.1.153]
PIK3CA (108406544): phosphatidylinositol 4,5-bisphosphate 3-kinase catalytic subunit alpha isoform [K00922; EC 2.7.1.153]
PTEN (108397450): phosphatidylinositol 3,4,5-trisphosphate 3-phosphatase and dual-specificity protein phosphatase PTEN isoform X1 [K01110; EC 3.1.3.16, 3.1.3.48, 3.1.3.67]
PLCG1 (108407248): 1-phosphatidylinositol 4,5-bisphosphate phosphodiesterase gamma-1 isoform X3 [K01116; EC 3.1.4.11]
PLAU (108398766): urokinase-type plasminogen activator [K01348; EC 3.4.21.73]
MMP9 (108392902): matrix metalloproteinase-9 [K01403; EC 3.4.24.35]
GLS2 (108392011): glutaminase liver isoform, mitochondrial isoform X2 [K01425; EC 3.5.1.2]
GLS (108402820): glutaminase kidney isoform, mitochondrial isoform X3 [K01425; EC 3.5.1.2]
APC2 (108404758): adenomatous polyposis coli protein 2 isoform X1 [K02085]
APC (108408639): adenomatous polyposis coli protein isoform X11 [K02085]
CDK6 (108392535): cyclin-dependent kinase 6 isoform X1 [K02091; EC 2.7.11.22]
BCL2 (108385222): apoptosis regulator Bcl-2 isoform X1 [K02161]
BCL2L2 (108400024): apoptosis regulator BCL-W [K02163]
CASP3 (108389793): caspase-3 [K02187; EC 3.4.22.56]
FZD3 (108406043): frizzled-3 isoform X1 [K02329]
MCL1 (108403236): induced myeloid leukemia cell differentiation protein Mcl-1 isoform X1 [K02539]
NFKB1 (108391706): nuclear factor NF-kappa-B p105 subunit [K02580]
NOTCH1 (108387650): neurogenic locus notch homolog protein 1 isoform X3 [K02599]
PIK3R2 (108383561): phosphatidylinositol 3-kinase regulatory subunit beta [K02649]
PIK3R1 (108390475): phosphatidylinositol 3-kinase regulatory subunit alpha isoform X2 [K02649]
PIK3R3 (108395975): phosphatidylinositol 3-kinase regulatory subunit gamma isoform X2 [K02649]
PRKCA (108387768): protein kinase C alpha type isoform X2 [K02677; EC 2.7.11.13]
HRAS (108408627): GTPase HRas isoform X1 [K02833]
118967667: GTPase HRas-like isoform X1 [K02833]
140842982: GTPase HRas [K02833]
140843067: GTPase HRas [K02833]
SOS1 (108385648): son of sevenless homolog 1 isoform X1 [K03099]
SOS2 (108391894): son of sevenless homolog 2 isoform X1 [K03099]
PDGFA (118970652): platelet-derived growth factor subunit A isoform X1 [K04359]
EGFR (108397962): epidermal growth factor receptor isoform X6 [K04361; EC 2.7.10.1]
108406292: epidermal growth factor receptor [K04361; EC 2.7.10.1]
PDGFRA (108385741): platelet-derived growth factor receptor alpha [K04363; EC 2.7.10.1]
GRB2 (108400653): growth factor receptor-bound protein 2 [K04364]
RAF1 (108394341): RAF proto-oncogene serine/threonine-protein kinase isoform X1 [K04366; EC 2.7.11.1]
MAP2K1 (108392139): dual specificity mitogen-activated protein kinase kinase 1 isoform X1 [K04368; EC 2.7.12.2]
MAP2K2 (108385046): dual specificity mitogen-activated protein kinase kinase 2 isoform X3 [K04369; EC 2.7.12.2]
MAPK3 (108398454): mitogen-activated protein kinase 3 [K04371; EC 2.7.11.24]
MAPK1 (108400663): mitogen-activated protein kinase 1 isoform X1 [K04371; EC 2.7.11.24]
MYC (108399996): myc proto-oncogene protein [K04377]
STMN1 (108398790): stathmin [K04381]
CRK (108394533): adapter molecule crk isoform X1 [K04438]
CRKL (108408988): crk-like protein [K04438]
RPS6KA5 (108401059): ribosomal protein S6 kinase alpha-5 isoform X2 [K04445; EC 2.7.11.1]
TP53 (108404266): cellular tumor antigen p53 [K04451]
118974052: cellular tumor antigen p53 [K04451]
MAPK7 (108409115): mitogen-activated protein kinase 7 isoform X2 [K04464; EC 2.7.11.24]
EP300 (108394315): histone acetyltransferase p300 isoform X1 [K04498; EC 2.3.1.48]
CREBBP (108395362): CREB-binding protein isoform X1 [K04498; EC 2.3.1.48]
CCND1 (108388480): G1/S-specific cyclin-D1 [K04503]
RHOA (108383250): transforming protein RhoA [K04513]
ROCK1 (108391302): rho-associated protein kinase 1 isoform X3 [K04514; EC 2.7.11.39]
BMPR2 (108409884): bone morphogenetic protein receptor type-2 isoform X1 [K04671; EC 2.7.11.30]
STAT3 (108386068): signal transducer and activator of transcription 3 isoform X1 [K04692]
SOCS1 (108405554): suppressor of cytokine signaling 1 [K04694]
PIM1 (108395749): serine/threonine-protein kinase pim-1 [K04702; EC 2.7.11.1]
ATM (108394726): serine-protein kinase ATM isoform X1 [K04728; EC 2.7.11.1]
ERBB2 (108390012): receptor tyrosine-protein kinase erbB-2 isoform X1 [K05083; EC 2.7.10.1]
ERBB3 (108398133): receptor tyrosine-protein kinase erbB-3 isoform X1 [K05084; EC 2.7.10.1]
PDGFRB (108385397): platelet-derived growth factor receptor beta isoform X1 [K05089; EC 2.7.10.1]
FGFR3 (108383914): fibroblast growth factor receptor 3 isoform X1 [K05094; EC 2.7.10.1]
MET (108399322): hepatocyte growth factor receptor isoform X1 [K05099; EC 2.7.10.1]
VEGFA (108407135): vascular endothelial growth factor A, long form [K05448]
EFNA5 (108405281): ephrin-A5 isoform X1 [K05462]
EFNA1 (108407284): ephrin-A1 isoform X1 [K05462]
EFNA3 (108407285): ephrin-A3 isoform X2 [K05462]
ABCB1 (108400662): ATP-dependent translocase ABCB1 isoform X1 [K05658; EC 7.6.2.2]
ABCC1 (108400896): multidrug resistance-associated protein 1 isoform X1 [K05665; EC 7.6.2.3]
PAK4 (108395451): serine/threonine-protein kinase PAK 4 isoform X1 [K05734; EC 2.7.11.1]
108404241: radixin-like [K05762]
RDX (108407034): radixin isoform X1 [K05762]
PLCG2 (108400464): 1-phosphatidylinositol 4,5-bisphosphate phosphodiesterase gamma-2 isoform X1 [K05859; EC 3.1.4.11]
CDC25B (108409500): M-phase inducer phosphatase 2 isoform X2 [K05866; EC 3.1.3.48]
118972255: M-phase inducer phosphatase 2-like [K05866; EC 3.1.3.48]
CDC25C (108385295): M-phase inducer phosphatase 3 isoform X4 [K05867; EC 3.1.3.48]
HDAC1 (108404446): histone deacetylase 1 isoform X1 [K06067; EC 3.5.1.98]
HDAC2 (108407680): histone deacetylase 2 [K06067; EC 3.5.1.98]
TNXB (108393998): tenascin-X isoform X1 [K06252]
TNN (108394272): tenascin-N isoform X1 [K06252]
TNR (108394274): tenascin-R isoform X3 [K06252]
TNC (108401015): tenascin isoform X2 [K06252]
CD44 (108408433): CD44 antigen isoform X1 [K06256]
SHC1 (108407280): SHC-transforming protein 1 isoform X1 [K06279]
118972101: SHC-transforming protein 1 [K06279]
ITGA5 (108408507): integrin alpha-5 isoform X1 [K06484]
ITGB3 (108401068): integrin beta-3 isoform X1 [K06493]
ABL1 (108408195): tyrosine-protein kinase ABL1 isoform X1 [K06619; EC 2.7.10.2]
E2F3 (108401143): transcription factor E2F3 [K06620]
118972765: cyclin-dependent kinase inhibitor 2A [K06621]
CDKN1B (108391616): cyclin-dependent kinase inhibitor 1B [K06624]
CDKN1A (108385913): cyclin-dependent kinase inhibitor 1 [K06625]
118970122: cyclin-dependent kinase inhibitor 1A [K06625]
CCNE1 (108385232): G1/S-specific cyclin-E1 isoform X1 [K06626]
CCNE2 (108396147): G1/S-specific cyclin-E2 [K06626]
MDM2 (108394490): E3 ubiquitin-protein ligase Mdm2 isoform X1 [K06643; EC 2.3.2.27]
CDC25A (108402658): M-phase inducer phosphatase 1 isoform X1 [K06645; EC 3.1.3.48]
IRS2 (108403230): insulin receptor substrate 2 isoform X1 [K07187]
MTOR (108390746): serine/threonine-protein kinase mTOR isoform X1 [K07203; EC 2.7.11.1]
RPTOR (108398121): regulatory-associated protein of mTOR isoform X1 [K07204]
IKBKB (108399795): inhibitor of nuclear factor kappa-B kinase subunit beta isoform X1 [K07209; EC 2.7.11.10]
CYP1B1 (108387118): cytochrome P450 1B1 [K07410; EC 1.14.14.1]
CYP24A1 (108390269): 1,25-dihydroxyvitamin D(3) 24-hydroxylase, mitochondrial [K07436; EC 1.14.15.16]
VIM (108402616): vimentin [K07606]
KRAS (108395842): GTPase KRas isoform X1 [K07827]
NRAS (108398047): GTPase NRas [K07828]
MMP16 (108394038): matrix metalloproteinase-16 (membrane-inserted) [K07996; EC 3.4.24.-]
EZR (108392602): ezrin [K08007]
DDIT4 (108391759): DNA damage-inducible transcript 4 protein isoform X2 [K08270]
ST14 (108391268): suppressor of tumorigenicity 14 protein isoform X1 [K08670; EC 3.4.21.109]
HOXD10 (108406554): homeobox protein Hox-D10 [K09295]
118972801: homeobox protein Hox-D10 [K09295]
ZEB1 (108393947): zinc finger homeobox protein 1 [K09299]
E2F2 (108401353): transcription factor E2F2 [K09389]
RASSF1 (108402875): ras association domain-containing protein 1 isoform X3 [K09850]
MDM4 (108408668): protein Mdm4 isoform X1 [K10127]
SERPINB5 (108385224): serpin B5 [K10139]
CCNG1 (108401272): cyclin-G1 isoform X1 [K10145]
TP63 (108392317): tumor protein p63 [K10149]
CCND2 (108403976): G1/S-specific cyclin-D2 [K10151]
TPM1 (108398442): tropomyosin alpha-1 chain isoform X6 [K10373]
UBE2I (108387588): SUMO-conjugating enzyme UBC9 [K10577]
BRCA1 (108394617): LOW QUALITY PROTEIN: breast cancer type 1 susceptibility protein [K10605; EC 2.3.2.27]
HDAC4 (108398708): histone deacetylase 4 [K11406; EC 3.5.1.98]
HDAC5 (108410010): histone deacetylase 5 isoform X2 [K11406; EC 3.5.1.98]
SIRT1 (108407546): NAD-dependent protein deacetylase sirtuin-1 isoform X2 [K11411; EC 2.3.1.286]
EZH2 (108386657): histone-lysine N-methyltransferase EZH2 isoform X6 [K11430; EC 2.1.1.356]
BMI1 (108396421): polycomb complex protein BMI-1 isoform X3 [K11459]
DICER1 (108387601): endoribonuclease Dicer [K11592; EC 3.1.26.-]
PTGS2 (108406216): prostaglandin G/H synthase 2 [K11987; EC 1.14.99.1]
TRIM71 (108397620): E3 ubiquitin-protein ligase TRIM71 [K12035; EC 2.3.2.27]
MARCKS (108384411): myristoylated alanine-rich C-kinase substrate [K12561]
HNRNPK (108409292): heterogeneous nuclear ribonucleoprotein K isoform X1 [K12886]
TGFB2 (108403151): transforming growth factor beta-2 proprotein isoform X1 [K13376]
SLC7A1 (108388134): solute carrier family 7 (cationic amino acid transporter), member 1 [K13863]
BAK1 (108402940): bcl-2 homologous antagonist/killer [K14021]
SLC45A3 (108407423): solute carrier family 45 member 3 isoform X1 [K15379]
IRS1 (108397189): insulin receptor substrate 1 [K16172]
BCL2L11 (108394828): bcl-2-like protein 11 isoform X7 [K16341]
THBS1 (108400147): thrombospondin-1 isoform X1 [K16857]
PDCD4 (108390280): programmed cell death protein 4 isoform X1 [K16865]
TIMP3 (108392201): metalloproteinase inhibitor 3 [K16866]
SPRY2 (108390171): protein sprouty homolog 2 [K17383]
PDGFB (108397360): platelet-derived growth factor subunit B isoform X1 [K17386]
KIF23 (108385026): kinesin-like protein KIF23 isoform X1 [K17387]
CDCA5 (108396385): sororin [K17390]
IGF2BP1 (108391045): insulin-like growth factor 2 mRNA-binding protein 1 [K17391]
DNMT3A (108391589): DNA (cytosine-5)-methyltransferase 3A isoform X1 [K17398; EC 2.1.1.37]
ZFPM2 (108385463): zinc finger protein ZFPM2 [K17442]
SHC4 (108402352): SHC-transforming protein 4 [K17449]
E2F1 (108401113): transcription factor E2F1 [K17454]
BMF (108401655): Bcl-2-modifying factor [K17460]
RECK (108405636): reversion-inducing-cysteine-rich protein with kazal motifs [K17461]
PRKCE (108406405): protein kinase C epsilon type [K18050; EC 2.7.11.13]
PRKCB (108385666): protein kinase C beta type isoform X1 [K19662; EC 2.7.11.13]
PRKCG (108395733): protein kinase C gamma type [K19663; EC 2.7.11.13]
NOTCH2 (108390794): neurogenic locus notch homolog protein 2 [K20994]
NOTCH3 (108408749): neurogenic locus notch homolog protein 3 isoform X2 [K20995]
NOTCH4 (108393800): neurogenic locus notch homolog protein 4 isoform X1 [K20996]
FSCN1 (108399422): fascin [K23551]
ZEB2 (108405231): zinc finger homeobox protein 2 [K23560]
FOXP1 (108392281): forkhead box protein P1 [K23582]
